L-valine degradation in Streptomyces smaragdinus

Class: Amino-acid degradation. Proteins placed by automatic annotation (unreviewed entries).

Member: valine dehydrogenase (NAD(+)) (EC 1.4.1.23). Genes: vdh (SRB5_48080, A0A7K0CMC7)
  L-valine + NAD(+) + H2O = 3-methyl-2-oxobutanoate + NH4(+) + NADH + H(+) [RHEA:30763]
